Organism: Solanum lycopersicum

Ligands in cell-cell communication lists:
K4CZD6: listed by PlantPhoneDB; from orthologs

Receptor: K4CFZ4